Organism: Utricularia gibba
Source: MapMan bin assignment (PLAZA 5.0)

Genes assigned to this bin (9):
unitig_32.g10672, unitig_8.g3017, unitig_746.g26754, unitig_37.g12425, unitig_748.g7046, unitig_61.g26182, unitig_88.g27779, unitig_60.g25806, unitig_22.g6235

MapMan bin: Lipid metabolism > lipid droplet-associated activities > lipid droplet structural protein (OLEOSIN/OLO)
Identifier: 5.9.2
Parent bin: Lipid metabolism > lipid droplet-associated activities
